7,8-dihydroneopterin triphosphate biosynthesis in Bacillus gaemokensis

Class: Cofactor biosynthesis. Proteins placed by automatic annotation (unreviewed entries).

Sub-pathway: 7,8-dihydroneopterin triphosphate from GTP
Step 1 of 1: GTP cyclohydrolase I (EC 3.5.4.16). Genes: folE (BAGA_16715, A0A073K856)
  GTP + H2O = 7,8-dihydroneopterin 3'-triphosphate + formate + H(+) [RHEA:17473]
